EMBL GEMs Immundisolibacter cernigliae TR3 2: Alanine and Aspartate Metabolism
Organism: Immundisolibacter cernigliae TR3 2
4 reactions and 6 genes.
The model file names no subsystems; reactions are grouped by the subsystem or pathway that their identifiers have in BiGG, VMH, KEGG or MetaCyc, so a group may be only a fragment of its pathway.

1. Alanine racemase, EC 5.1.1.1
   L-Alanine ⇌ D-Alanine  (cytosol)
   Genes: WP_068803530.1

2. L-alanine transaminase, EC 2.6.1.2
   2-Oxoglutarate + L-Alanine ⇌ L-Glutamate + Pyruvate  (cytosol)
   Genes: WP_068803393.1 or WP_068804344.1

3. Aspartate transaminase, EC 2.6.1.1
   2-Oxoglutarate + L-Aspartate ⇌ L-Glutamate + Oxaloacetate  (cytosol)
   Genes: WP_068802692.1 or WP_068804344.1

4. L-aspartate oxidase, EC 1.4.3.2
   L-Aspartate + H2O + O2 → Hydrogen peroxide + Ammonium + Oxaloacetate  (cytosol)
   Genes: WP_068803886.1 or WP_068804749.1

Genes: WP_068803530.1, WP_068803393.1, WP_068804344.1, WP_068803886.1, WP_068804749.1, WP_068802692.1